Coenzyme A biosynthesis in Microbulbifer thermotolerans

Class: Cofactor biosynthesis. Proteins placed by automatic annotation (unreviewed entries).

Sub-pathway: CoA from (R)-pantothenate
Step 1 of 5: pantothenate kinase (EC 2.7.1.33). Genes: coaX (A3224_02340, A0A143HIM0)
  (R)-pantothenate + ATP = (R)-4'-phosphopantothenate + ADP + H(+) [RHEA:16373]
Step 3 of 5: phosphopantothenoylcysteine decarboxylase (EC 4.1.1.36); phosphopantothenate--cysteine ligase (CTP) (EC 6.3.2.5). Genes: coaBC (A3224_15830, A0A143HR31)
  N-[(R)-4-phosphopantothenoyl]-L-cysteine + H(+) = (R)-4'-phosphopantetheine + CO2 [RHEA:16793]
  (R)-4'-phosphopantothenate + L-cysteine + CTP = N-[(R)-4-phosphopantothenoyl]-L-cysteine + CMP + diphosphate + H(+) [RHEA:19397]
Step 4 of 5: pantetheine-phosphate adenylyltransferase (EC 2.7.7.3). Genes: coaD (A3224_15795, A0A143HQ48)
  (R)-4'-phosphopantetheine + ATP + H(+) = 3'-dephospho-CoA + diphosphate [RHEA:19801]
Step 5 of 5: dephospho-CoA kinase (EC 2.7.1.24). Genes: coaE (A3224_05285, A0A143HKP0)
  3'-dephospho-CoA + ATP = ADP + CoA + H(+) [RHEA:18245]
